AGORA2 Mediterraneibacter massiliensis DSM 100837: Transport, extracellular
Organism: Mediterraneibacter massiliensis DSM 100837
115 reactions and 103 genes.
Reactions are grouped by the subsystem they have in other AGORA2 strains.

1. 1,2 diacylglycerol transport (extracellular to cytoplasm, n-C18:0) (12DGR180ti)
   1,2-Diacyl-sn-glycerol (dioctadecanoyl, n-C18:0) [extracellular] → 1,2-Diacyl-sn-glycerol (dioctadecanoyl, n-C18:0) [cytoplasm]

2. Acetaldehyde Reversible Transport (ACALDt)
   Acetaldehyde [extracellular] ⇌ Acetaldehyde [cytoplasm]
   MetaNetX MNXR95212

3. N-Acetyl-D-glucosamine transport via PEP:Pyr PTS (ACGApts), EC 2.7.1.69
   N-acetyl-D-glucosamine [extracellular] + Phosphoenolpyruvate [cytoplasm] → N-acetyl-D-glucosamine 6-phosphate(2-) [cytoplasm] + Pyruvate [cytoplasm]
   Genes: BN3282_RS00245 and (BN3282_RS06020 or BN3282_RS00390 or BN3282_RS00240)
   MetaNetX MNXR81468

4. acetate transporter (ACtr)
   Acetate [extracellular] ⇌ Acetate [cytoplasm]

5. Adenosylcobalamin transport via ABC system (ADOCBLabc)
   Adenosylcobalamin [extracellular] + ATP [cytoplasm] + H2O [cytoplasm] → Adenosylcobalamin [cytoplasm] + ADP [cytoplasm] + H+ [cytoplasm] + phosphate [cytoplasm]
   Genes: BN3282_RS02290 or BN3282_RS02295
   MetaNetX MNXR79875

6. D-alanyl-D-alanine (DalaDala) transport via ABC system (ALAALAabc)
   D-Alanyl-D-alanine [extracellular] + ATP [cytoplasm] + H2O [cytoplasm] → ADP [cytoplasm] + D-Alanyl-D-alanine [cytoplasm] + H+ [cytoplasm] + phosphate [cytoplasm]
   Genes: BN3282_RS08055 or BN3282_RS08065

7. L-alanyl-L-aspartate transport via ABC system (ALAASPabc)
   L-alanyl-L-aspartate [extracellular] + ATP [cytoplasm] + H2O [cytoplasm] → ADP [cytoplasm] + L-alanyl-L-aspartate [cytoplasm] + H+ [cytoplasm] + phosphate [cytoplasm]
   Genes: BN3282_RS09785 or BN3282_RS09795
   MetaNetX MNXR66728

8. L-alanyl-L-glutamine transport via ABC system (ALAGLNabc)
   L-alanyl-L-glutamine [extracellular] + ATP [cytoplasm] + H2O [cytoplasm] → ADP [cytoplasm] + L-alanyl-L-glutamine [cytoplasm] + H+ [cytoplasm] + phosphate [cytoplasm]
   Genes: BN3282_RS09785 or BN3282_RS09795
   MetaNetX MNXR66733

9. L-alanyl-L-glutamate transport via ABC system (ALAGLUabc)
   L-alanyl-L-glutamate [extracellular] + ATP [cytoplasm] + H2O [cytoplasm] → ADP [cytoplasm] + L-alanyl-L-glutamate [cytoplasm] + H+ [cytoplasm] + phosphate [cytoplasm]
   Genes: BN3282_RS09785 or BN3282_RS09795
   MetaNetX MNXR27782

10. L-alanylglycine transport via ABC system (ALAGLYabc)
   L-alanylglycine [extracellular] + ATP [cytoplasm] + H2O [cytoplasm] → ADP [cytoplasm] + L-alanylglycine [cytoplasm] + H+ [cytoplasm] + phosphate [cytoplasm]
   Genes: BN3282_RS09785 or BN3282_RS09795
   MetaNetX MNXR66734

11. L-alanyl-L-histidine transport via ABC system (ALAHISabc)
   L-alanyl-L-histidine [extracellular] + ATP [cytoplasm] + H2O [cytoplasm] → ADP [cytoplasm] + L-alanyl-L-histidine [cytoplasm] + H+ [cytoplasm] + phosphate [cytoplasm]
   Genes: BN3282_RS09785 or BN3282_RS09795
   MetaNetX MNXR66735

12. L-alanyl-L-leucine transport via ABC system (ALALEUabc)
   L-alanyl-L-leucine [extracellular] + ATP [cytoplasm] + H2O [cytoplasm] → ADP [cytoplasm] + L-alanyl-L-leucine [cytoplasm] + H+ [cytoplasm] + phosphate [cytoplasm]
   Genes: BN3282_RS09785 or BN3282_RS09795
   MetaNetX MNXR66736

13. L-alanyl-L-threonine transport via ABC system (ALATHRabc)
   L-alanyl-L-threonine [extracellular] + ATP [cytoplasm] + H2O [cytoplasm] → ADP [cytoplasm] + L-alanyl-L-threonine [cytoplasm] + H+ [cytoplasm] + phosphate [cytoplasm]
   Genes: BN3282_RS09785 or BN3282_RS09795
   MetaNetX MNXR79909

14. L-alanine transport in via proton symport (ALAt2)
   L-alanine [extracellular] + H+ [extracellular] → L-alanine [cytoplasm] + H+ [cytoplasm]
   Genes: BN3282_RS00370

15. Alanine-Sodium symporter (ALAt4r)
   L-alanine [extracellular] + Sodium [extracellular] ⇌ L-alanine [cytoplasm] + Sodium [cytoplasm]
   Genes: BN3282_RS00370
   MetaNetX MNXR637

16. Allatoin transport in via proton symport (ALLTNt2r)
   Allantoin [extracellular] + H+ [extracellular] ⇌ Allantoin [cytoplasm] + H+ [cytoplasm]
   Genes: BN3282_RS07645 or BN3282_RS02125
   MetaNetX MNXR81660

17. S-adenosyl-L-methionine transport in via proton symport (AMETt2)
   S-Adenosyl-L-methionine [extracellular] + H+ [extracellular] → S-Adenosyl-L-methionine [cytoplasm] + H+ [cytoplasm]
   MetaNetX MNXR703

18. arbutin transport via PEP:Pyr PTS (ARBTpts)
   Arbutin [extracellular] + Phosphoenolpyruvate [cytoplasm] → Arbutin 6-phosphate [cytoplasm] + Pyruvate [cytoplasm]
   Genes: (BN3282_RS06020 or BN3282_RS00240 or BN3282_RS00390) and BN3282_RS00245
   MetaNetX MNXR27756

19. L-arabinose transport via ABC system (ARBabc), EC 3.6.3.17
   L-arabinose [extracellular] + ATP [cytoplasm] + H2O [cytoplasm] → ADP [cytoplasm] + L-arabinose [cytoplasm] + H+ [cytoplasm] + phosphate [cytoplasm]
   Genes: BN3282_RS06150 or BN3282_RS00910
   MetaNetX MNXR774

20. Transport of (R)-3-hydroxybutanoate [extraorganism-cytosol](passive) (BHBtp)
   (R)-3-hydroxybutyrate [extracellular] ⇌ (R)-3-hydroxybutyrate [cytoplasm]
   Genes: BN3282_RS12985
   MetaNetX MNXR29431

21. Biotin transport via ABC system (BTNabc)
   ATP [cytoplasm] + Biotin [extracellular] + H2O [cytoplasm] → ADP [cytoplasm] + Biotin [cytoplasm] + H+ [cytoplasm] + phosphate [cytoplasm]
   Genes: BN3282_RS02345
   MetaNetX MNXR27598

22. Calcium transport via proton antiport, irreversible (CAt4i)
   calcium(2+) [extracellular] + H+ [cytoplasm] → calcium(2+) [cytoplasm] + H+ [extracellular]
   MetaNetX MNXR1036

23. Cob(1)alamin transport via ABC system (CBL1abc), EC 3.6.3.33
   ATP [cytoplasm] + Cob(I)alamin [extracellular] + H2O [cytoplasm] → ADP [cytoplasm] + Cob(I)alamin [cytoplasm] + H+ [cytoplasm] + phosphate [cytoplasm]
   Genes: BN3282_RS02290 or BN3282_RS02295
   MetaNetX MNXR81871

24. cadmium transport out via ABC system (CD2abc1), EC 3.6.3.3, 3.6.3.46
   ATP [cytoplasm] + Cadmium [cytoplasm] + H2O [cytoplasm] → ADP [cytoplasm] + Cadmium [extracellular] + H+ [cytoplasm] + phosphate [cytoplasm]
   Genes: BN3282_RS06770 or BN3282_RS13695 or BN3282_RS13305
   MetaNetX MNXR19981

25. cellobiose transport via PEPPyr PTS (CELBpts)
   cellobiose [extracellular] + Phosphoenolpyruvate [cytoplasm] → 6-Phospho-beta-D-glucosyl-(1,4)-D-glucose [cytoplasm] + Pyruvate [cytoplasm]
   Genes: BN3282_RS01355 or BN3282_RS01350 or BN3282_RS03710 or BN3282_RS01330
   MetaNetX MNXR66727

26. L-cysteinylglycine transport via ABC system (CGLYabc)
   ATP [cytoplasm] + L-cysteinylglycine [extracellular] + H2O [cytoplasm] → ADP [cytoplasm] + L-cysteinylglycine [cytoplasm] + H+ [cytoplasm] + phosphate [cytoplasm]
   Genes: BN3282_RS09785 or BN3282_RS09795 or BN3282_RS08055 or BN3282_RS08065
   MetaNetX MNXR1130

27. choline transport via proton symport, reversible (CHLt2r)
   Choline [extracellular] + H+ [extracellular] ⇌ Choline [cytoplasm] + H+ [cytoplasm]
   Genes: BN3282_RS00510
   MetaNetX MNXR1146

28. citrate transport in via proton symport (CITt2)
   Citrate [extracellular] + H+ [extracellular] → Citrate [cytoplasm] + H+ [cytoplasm]
   Genes: BN3282_RS02900

29. Chloride/proton antiport (CLt4r)
   2 Chloride [extracellular] + H+ [cytoplasm] ⇌ 2 Chloride [cytoplasm] + H+ [extracellular]
   Genes: BN3282_RS08550

30. CO2 Transporter via Diffusion (CO2t)
   CO2 [extracellular] ⇌ CO2 [cytoplasm]
   MetaNetX MNXR96810

31. cobalt transport out via proton antiporter (COBALTt)
   Co2+ [extracellular] + H+ [cytoplasm] ⇌ Co2+ [cytoplasm] + H+ [extracellular]

32. chromate transport out via proton antiport (CRO4t3)
   chromate [cytoplasm] + H+ [extracellular] ⇌ chromate [extracellular] + H+ [cytoplasm]
   Genes: BN3282_RS07995 or BN3282_RS08000
   MetaNetX MNXR79905

33. cytosine transport inout via proton symporter (CSNt6)
   cytosine [extracellular] + H+ [extracellular] ⇌ cytosine [cytoplasm] + H+ [cytoplasm]
   Genes: BN3282_RS07645 or BN3282_RS02125
   MetaNetX MNXR1308

34. D-Alanine Transport via Proton Symport (DALAt2r)
   D-alanine [extracellular] + H+ [extracellular] ⇌ D-alanine [cytoplasm] + H+ [cytoplasm]
   Genes: BN3282_RS00370
   MetaNetX MNXR97135

35. 2-dehydro-3-deoxy-D-gluconate transport via proton symport, reversible (DDGLCNt2r)
   2-Dehydro-3-deoxy-D-gluconate [extracellular] + H+ [extracellular] ⇌ 2-Dehydro-3-deoxy-D-gluconate [cytoplasm] + H+ [cytoplasm]
   Genes: BN3282_RS01960
   MetaNetX MNXR1483

36. Deoxyribose transport via ABC system (DRIBabc)
   ATP [cytoplasm] + 2-deoxy-D-ribose [extracellular] + H2O [cytoplasm] → ADP [cytoplasm] + 2-deoxy-D-ribose [cytoplasm] + H+ [cytoplasm] + phosphate [cytoplasm]
   Genes: BN3282_RS06835 and (BN3282_RS14420 or BN3282_RS05530)
   MetaNetX MNXR53371

37. D-Lactate Transport via Proton Symport (D_LACt2)
   H+ [extracellular] + D-lactate [extracellular] ⇌ H+ [cytoplasm] + D-lactate [cytoplasm]
   MetaNetX MNXR97838

38. ethanol reversible transport via proton symport (ETOHt2r)
   Ethanol [extracellular] + H+ [extracellular] ⇌ Ethanol [cytoplasm] + H+ [cytoplasm]

39. Transport of Iron (Fe2+) (FE2t)
   Fe2+ [extracellular] → Fe2+ [cytoplasm]
   Genes: BN3282_RS13300 or BN3282_RS13600
   MetaNetX MNXR99505

40. iron (III) transport via ABC system (FE3abc), EC 3.6.3.30
   ATP [cytoplasm] + Fe3+ [extracellular] + H2O [cytoplasm] → ADP [cytoplasm] + Fe3+ [cytoplasm] + H+ [cytoplasm] + phosphate [cytoplasm]
   MetaNetX MNXR2227

41. Folate Transport via Proton Symport (FOLt)
   Folate [extracellular] + H+ [extracellular] ⇌ Folate [cytoplasm] + H+ [cytoplasm]
   MetaNetX MNXR99612

42. formate transport via diffusion (FORt)
   Formate [extracellular] ⇌ Formate [cytoplasm]

43. D-fructose transport via PEP:Pyr PTS (FRUpts)
   D-Fructose [extracellular] + Phosphoenolpyruvate [cytoplasm] → D-Fructose 1-phosphate [cytoplasm] + Pyruvate [cytoplasm]
   Genes: ((BN3282_RS00240 or BN3282_RS00390 or BN3282_RS06020) and BN3282_RS00245) or BN3282_RS11215 or BN3282_RS11215 or BN3282_RS11215
   MetaNetX MNXR82881

44. fumarate reversible transport via symport (FUMt2r)
   Fumarate [extracellular] + H+ [extracellular] ⇌ Fumarate [cytoplasm] + H+ [cytoplasm]
   Genes: BN3282_RS09215 or BN3282_RS02470
   MetaNetX MNXR2345

45. Galactitol transport via PEP:Pyr PTS (GALTpts)
   galactitol [extracellular] + Phosphoenolpyruvate [cytoplasm] → Galactitol 1-phosphate [cytoplasm] + Pyruvate [cytoplasm]
   Genes: ((BN3282_RS00390 or BN3282_RS00240 or BN3282_RS06020) and BN3282_RS00245 and BN3282_RS06045) or BN3282_RS00250
   MetaNetX MNXR2532

46. D-galactose transport via ABC system (GALabc), EC 3.6.3.17
   ATP [cytoplasm] + D-Galactose [extracellular] + H2O [cytoplasm] → ADP [cytoplasm] + D-Galactose [cytoplasm] + H+ [cytoplasm] + phosphate [cytoplasm]
   Genes: BN3282_RS10410 or BN3282_RS10415 or BN3282_RS10405
   MetaNetX MNXR50923

47. D-glucosamine transport via PEP:Pyr PTS (GAMpts)
   D-Glucosamine [extracellular] + Phosphoenolpyruvate [cytoplasm] → D-Glucosamine 6-phosphate [cytoplasm] + Pyruvate [cytoplasm]
   Genes: BN3282_RS00245 and (BN3282_RS06020 or BN3282_RS00240 or BN3282_RS00390)
   MetaNetX MNXR2545

48. D-gluconate transport via proton symport, reversible (GLCNt2r)
   D-gluconate [extracellular] + H+ [extracellular] ⇌ D-gluconate [cytoplasm] + H+ [cytoplasm]
   Genes: BN3282_RS01945 or BN3282_RS01500
   MetaNetX MNXR2667

49. D-glucose transport via ABC system (GLCabc), EC 3.6.3.17
   ATP [cytoplasm] + D-glucose [extracellular] + H2O [cytoplasm] → ADP [cytoplasm] + D-glucose [cytoplasm] + H+ [cytoplasm] + phosphate [cytoplasm]
   Genes: BN3282_RS06150 or BN3282_RS00910
   MetaNetX MNXR93922

50. D-glucose transport via PEP:Pyr PTS (GLCpts)
   D-glucose [extracellular] + Phosphoenolpyruvate [cytoplasm] → D-Glucose 6-phosphate [cytoplasm] + Pyruvate [cytoplasm]
   Genes: (BN3282_RS00245 and (BN3282_RS00390 or BN3282_RS00240 or BN3282_RS06020)) or BN3282_RS10475 or BN3282_RS03385 or BN3282_RS11220
   MetaNetX MNXR93928

51. Glycyl-L-asparagine transport via ABC system (GLYASNabc)
   ATP [cytoplasm] + Glycyl-L-asparagine [extracellular] + H2O [cytoplasm] → ADP [cytoplasm] + Glycyl-L-asparagine [cytoplasm] + H+ [cytoplasm] + phosphate [cytoplasm]
   Genes: BN3282_RS09785 or BN3282_RS09795
   MetaNetX MNXR66738

52. Glycyl-L-aspartate transport via ABC system (GLYASPabc)
   ATP [cytoplasm] + Glycyl-L-aspartate [extracellular] + H2O [cytoplasm] → ADP [cytoplasm] + Glycyl-L-aspartate [cytoplasm] + H+ [cytoplasm] + phosphate [cytoplasm]
   Genes: BN3282_RS09785 or BN3282_RS09795
   MetaNetX MNXR66732

53. Glycine betaine transport via ABC system (GLYBabc)
   ATP [cytoplasm] + glycine betaine [extracellular] + H2O [cytoplasm] → ADP [cytoplasm] + glycine betaine [cytoplasm] + H+ [cytoplasm] + phosphate [cytoplasm]
   Genes: BN3282_RS14495 or BN3282_RS00445
   MetaNetX MNXR2744

54. Gly-Cys ABC transporter (GLYCYSabc)
   ATP [cytoplasm] + Gly-Cys [extracellular] + H2O [cytoplasm] → ADP [cytoplasm] + Gly-Cys [cytoplasm] + H+ [cytoplasm] + phosphate [cytoplasm]
   Genes: BN3282_RS09785 or BN3282_RS09795
   MetaNetX MNXR29608

55. Glycyl-L-glutamine transport via ABC system (GLYGLNabc)
   ATP [cytoplasm] + Glycyl-L-glutamine [extracellular] + H2O [cytoplasm] → ADP [cytoplasm] + Glycyl-L-glutamine [cytoplasm] + H+ [cytoplasm] + phosphate [cytoplasm]
   Genes: BN3282_RS09785 or BN3282_RS09795
   MetaNetX MNXR66739

56. Glycyl-L-glutamate transport via ABC system (GLYGLUabc)
   ATP [cytoplasm] + Glycyl-L-glutamate [extracellular] + H2O [cytoplasm] → ADP [cytoplasm] + Glycyl-L-glutamate [cytoplasm] + H+ [cytoplasm] + phosphate [cytoplasm]
   Genes: BN3282_RS09785 or BN3282_RS09795
   MetaNetX MNXR66729

57. Transport of Glycylleucine by the Apical Pept1 Amino Acid Transporters (GLYLEUPEPT1tc)
   Glycylleucine [extracellular] + H+ [extracellular] → Glycylleucine [cytoplasm] + H+ [cytoplasm]
   Genes: BN3282_RS09785 or BN3282_RS09795
   MetaNetX MNXR100350

58. Glycyl-L-methionine transport via ABC system (GLYMETabc)
   ATP [cytoplasm] + Glycyl-L-methionine [extracellular] + H2O [cytoplasm] → ADP [cytoplasm] + Glycyl-L-methionine [cytoplasm] + H+ [cytoplasm] + phosphate [cytoplasm]
   Genes: BN3282_RS09785 or BN3282_RS09795
   MetaNetX MNXR66730

59. Glycyl-L-phenylalanine transport via ABC system (GLYPHEabc)
   ATP [cytoplasm] + Glycylphenylalanine [extracellular] + H2O [cytoplasm] → ADP [cytoplasm] + Glycylphenylalanine [cytoplasm] + H+ [cytoplasm] + phosphate [cytoplasm]
   Genes: BN3282_RS09785 or BN3282_RS09795
   MetaNetX MNXR29610

60. Glycyl-L-proline transport via ABC system (GLYPROabc)
   ATP [cytoplasm] + Glycylproline [extracellular] + H2O [cytoplasm] → ADP [cytoplasm] + Glycylproline [cytoplasm] + H+ [cytoplasm] + phosphate [cytoplasm]
   Genes: BN3282_RS09785 or BN3282_RS09795
   MetaNetX MNXR27780

61. Glycyl-L-tyrosine transport via ABC system (GLYTYRabc)
   ATP [cytoplasm] + Glycyl-L-tyrosine [extracellular] + H2O [cytoplasm] → ADP [cytoplasm] + Glycyl-L-tyrosine [cytoplasm] + H+ [cytoplasm] + phosphate [cytoplasm]
   Genes: BN3282_RS09785 or BN3282_RS09795
   MetaNetX MNXR29611

62. H2O Transport via Diffusion (H2Ot)
   H2O [extracellular] ⇌ H2O [cytoplasm]
   MetaNetX MNXR98641

63. Heme transport via ABC system (HEMEti), EC 3.6.3.41
   ATP [cytoplasm] + H2O [cytoplasm] + Protoheme [extracellular] → ADP [cytoplasm] + H+ [cytoplasm] + Protoheme [cytoplasm] + phosphate [cytoplasm]
   Genes: BN3282_RS05210
   MetaNetX MNXR76153

64. Mercury (Hg+2) ABC transporter (HG2abc)
   ATP [cytoplasm] + H2O [cytoplasm] + Hg2+ [cytoplasm] → ADP [cytoplasm] + H+ [cytoplasm] + Hg2+ [extracellular] + phosphate [cytoplasm]
   Genes: BN3282_RS06770 or BN3282_RS13695 or BN3282_RS13305
   MetaNetX MNXR2956

65. L-isoleucine reversible transport via proton symport (ILEt2r)
   H+ [extracellular] + L-isoleucine [extracellular] ⇌ H+ [cytoplasm] + L-isoleucine [cytoplasm]
   MetaNetX MNXR3095

66. Potassium ABC transporter (Kabc), EC 3.6.3.10, 3.6.3.12
   ATP [cytoplasm] + H2O [cytoplasm] + potassium [extracellular] → ADP [cytoplasm] + H+ [cytoplasm] + potassium [cytoplasm] + phosphate [cytoplasm]
   Genes: BN3282_RS04115 or BN3282_RS04110 or BN3282_RS04120

67. potassium transport via uniport reversible (facilitated diffusion) (Kt1r)
   potassium [extracellular] ⇌ potassium [cytoplasm]
   MetaNetX MNXR3189

68. potassium irreversible transport  via proton symport (Kt2)
   H+ [extracellular] + potassium [extracellular] → H+ [cytoplasm] + potassium [cytoplasm]
   Genes: BN3282_RS09960 or BN3282_RS09955

69. lactose transport via ABC system (import) (LCTSabc)
   ATP [cytoplasm] + H2O [cytoplasm] + Lactose [extracellular] → ADP [cytoplasm] + H+ [cytoplasm] + Lactose [cytoplasm] + phosphate [cytoplasm]
   MetaNetX MNXR3207

70. maltohexaose transport via ABC system (MALTHXabc)
   ATP [cytoplasm] + H2O [cytoplasm] + Maltohexaose [extracellular] → ADP [cytoplasm] + H+ [cytoplasm] + Maltohexaose [cytoplasm] + phosphate [cytoplasm]
   Genes: BN3282_RS01815 or BN3282_RS00910
   MetaNetX MNXR55687

71. Maltotriose transport via ABC system (MALTTRabc), EC 3.6.3
   ATP [cytoplasm] + H2O [cytoplasm] + maltotriose [extracellular] → ADP [cytoplasm] + H+ [cytoplasm] + maltotriose [cytoplasm] + phosphate [cytoplasm]
   Genes: BN3282_RS00910 and BN3282_RS01815
   MetaNetX MNXR55689

72. maltose transport via ABC system (MALTabc), EC 3.6.3.19
   ATP [cytoplasm] + H2O [cytoplasm] + Maltose [extracellular] → ADP [cytoplasm] + H+ [cytoplasm] + Maltose [cytoplasm] + phosphate [cytoplasm]
   Genes: BN3282_RS00910 or BN3282_RS06150 or BN3282_RS00910 or BN3282_RS01815 or BN3282_RS01810 or BN3282_RS07410 or BN3282_RS00810 or BN3282_RS04835 or BN3282_RS07460 or BN3282_RS06155 or BN3282_RS04830 or BN3282_RS07465 or BN3282_RS00815
   MetaNetX MNXR3403

73. maltose transport via PEP:Pyr PTS (MALTpts)
   Maltose [extracellular] + Phosphoenolpyruvate [cytoplasm] → Maltose 6-phosphate [cytoplasm] + Pyruvate [cytoplasm]
   Genes: BN3282_RS00245 and (BN3282_RS00240 or BN3282_RS00390 or BN3282_RS06020)
   MetaNetX MNXR3404

74. mannose transport via ABC transporter (MANabc)
   ATP [cytoplasm] + H2O [cytoplasm] + D-Mannose [extracellular] → ADP [cytoplasm] + H+ [cytoplasm] + D-Mannose [cytoplasm] + phosphate [cytoplasm]

75. D-mannose transport via PEP:Pyr PTS (MANpts)
   D-Mannose [extracellular] + Phosphoenolpyruvate [cytoplasm] → D-Mannose 6-phosphate [cytoplasm] + Pyruvate [cytoplasm]
   Genes: BN3282_RS00245 and (BN3282_RS00240 or BN3282_RS00390 or BN3282_RS06020)
   MetaNetX MNXR3429

76. melibiose transport via ABC system (import) (MELIBabc)
   ATP [cytoplasm] + H2O [cytoplasm] + Melibiose [extracellular] → ADP [cytoplasm] + H+ [cytoplasm] + Melibiose [cytoplasm] + phosphate [cytoplasm]

77. L-methionyl-L-alanine transport via ABC system (METALAabc)
   ATP [cytoplasm] + H2O [cytoplasm] + L-methionyl-L-alanine [extracellular] → ADP [cytoplasm] + H+ [cytoplasm] + L-methionyl-L-alanine [cytoplasm] + phosphate [cytoplasm]
   Genes: BN3282_RS09785 or BN3282_RS09795
   MetaNetX MNXR79907

78. L-methionine reversible transport via proton symport (METt2r)
   H+ [extracellular] + L-methionine [extracellular] ⇌ H+ [cytoplasm] + L-methionine [cytoplasm]

79. magnesium transport via ABC system (MG2abc), EC 3.6.3.2
   ATP [cytoplasm] + H2O [cytoplasm] + magnesium [extracellular] → ADP [cytoplasm] + H+ [cytoplasm] + magnesium [cytoplasm] + phosphate [cytoplasm]
   MetaNetX MNXR3513

80. mannitol transport via PEP:Pyr PTS (MNLpts)
   D-Mannitol [extracellular] + Phosphoenolpyruvate [cytoplasm] → D-Mannitol 1-phosphate [cytoplasm] + Pyruvate [cytoplasm]
   Genes: (BN3282_RS06020 or BN3282_RS00390 or BN3282_RS00240) and BN3282_RS00245
   MetaNetX MNXR38088

81. manganese transport in via proton symport (MNt2)
   H+ [extracellular] + Mn2+ [extracellular] → H+ [cytoplasm] + Mn2+ [cytoplasm]
   MetaNetX MNXR69476

82. Sodium Proton Antiporter (H:Na Is 1:1) (NAt3_1)
   H+ [extracellular] + Sodium [cytoplasm] ⇌ H+ [cytoplasm] + Sodium [extracellular]
   Genes: BN3282_RS08905 or (BN3282_RS08905 and (BN3282_RS01635 or BN3282_RS00975)) or BN3282_RS00310 or BN3282_RS00395
   MetaNetX MNXR101803

83. Transport of Ammonium ion (NH4tb), EC 3.2.1.18
   Ammonium [extracellular] ⇌ Ammonium [cytoplasm]
   MetaNetX MNXR82602

84. nickel transport via ABC system (NIabc), EC 3.6.3.24
   ATP [cytoplasm] + H2O [cytoplasm] + nickel [extracellular] → ADP [cytoplasm] + H+ [cytoplasm] + nickel [cytoplasm] + phosphate [cytoplasm]
   Genes: BN3282_RS11655 or BN3282_RS11675 or BN3282_RS08075 or BN3282_RS11665 or BN3282_RS11670 or BN3282_RS11660
   MetaNetX MNXR19978

85. O2 transport in via diffusion (O2t5i)
   O2 [extracellular] → O2 [cytoplasm]

86. Lead (Pb+2) ABC transporter (PBt)
   ATP [cytoplasm] + H2O [cytoplasm] + Lead [cytoplasm] → ADP [cytoplasm] + H+ [cytoplasm] + Lead [extracellular] + phosphate [cytoplasm]
   Genes: BN3282_RS06770 or BN3282_RS13695 or BN3282_RS13305
   MetaNetX MNXR94339

87. L-phenylalanine reversible transport via proton symport (PHEt2r)
   H+ [extracellular] + L-phenylalanine [extracellular] ⇌ H+ [cytoplasm] + L-phenylalanine [cytoplasm]
   MetaNetX MNXR29122

88. phosphate transport via ABC system (PIabc), EC 3.6.3.27
   ATP [cytoplasm] + H2O [cytoplasm] + phosphate [extracellular] → ADP [cytoplasm] + H+ [cytoplasm] + 2 phosphate [cytoplasm]
   Genes: BN3282_RS03820 or BN3282_RS03825 or BN3282_RS11110 or BN3282_RS04635 or BN3282_RS02680 or BN3282_RS10365 or BN3282_RS04040 or BN3282_RS08435 or BN3282_RS06665 or BN3282_RS03815 or BN3282_RS03810 or BN3282_RS03805
   MetaNetX MNXR4293

89. PIt7ir
   3 Sodium [extracellular] + phosphate [extracellular] → 3 Sodium [cytoplasm] + phosphate [cytoplasm]
   Genes: BN3282_RS03785 or BN3282_RS14315

90. Pantothenate transport via ECF transporter (PNTOabc)
   ATP [cytoplasm] + H2O [cytoplasm] + (R)-Pantothenate [extracellular] → ADP [cytoplasm] + H+ [cytoplasm] + phosphate [cytoplasm] + (R)-Pantothenate [cytoplasm]

91. L-proline transport via ABC system (PROabc)
   ATP [cytoplasm] + H2O [cytoplasm] + L-proline [extracellular] → ADP [cytoplasm] + H+ [cytoplasm] + phosphate [cytoplasm] + L-proline [cytoplasm]
   Genes: BN3282_RS14495 or BN3282_RS00445
   MetaNetX MNXR4453

92. Na+/Proline-L Symporter (PROt4)
   Sodium [extracellular] + L-proline [extracellular] → Sodium [cytoplasm] + L-proline [cytoplasm]
   Genes: BN3282_RS11125
   MetaNetX MNXR103197

93. Putrescine-ABC transport (PTRCabc), EC 3.6.3.31
   ATP [cytoplasm] + H2O [cytoplasm] + Putrescine [extracellular] → ADP [cytoplasm] + H+ [cytoplasm] + phosphate [cytoplasm] + Putrescine [cytoplasm]
   Genes: BN3282_RS11685 or BN3282_RS11695 or BN3282_RS11685 or BN3282_RS11690
   MetaNetX MNXR29076

94. Transport of Pyridoxal (PYDXtr)
   Pyridoxal [extracellular] ⇌ Pyridoxal [cytoplasm]
   MetaNetX MNXR103370

95. riboflavin transport in via proton symport reversible (RIBFLVt2r)
   H+ [extracellular] + Riboflavin [extracellular] ⇌ H+ [cytoplasm] + Riboflavin [cytoplasm]
   Genes: BN3282_RS02380
   MetaNetX MNXR4624

96. salicin transport via PEP:Pyr PTS (SALCpts)
   Phosphoenolpyruvate [cytoplasm] + Salicin [extracellular] → Pyruvate [cytoplasm] + Salicin 6-phosphate [cytoplasm]
   Genes: (BN3282_RS00240 or BN3282_RS00390 or BN3282_RS06020) and BN3282_RS00245
   MetaNetX MNXR55898

97. D sorbitol transport via PEPPyr PTS (SBTpts)
   Phosphoenolpyruvate [cytoplasm] + D-glucitol [extracellular] → Pyruvate [cytoplasm] + D-Sorbitol 6-phosphate [cytoplasm]
   Genes: BN3282_RS00245 and (BN3282_RS06020 or BN3282_RS00240 or BN3282_RS00390)
   MetaNetX MNXR4785

98. L-serine reversible transport via proton symport (SERt2r)
   H+ [extracellular] + L-serine [extracellular] ⇌ H+ [cytoplasm] + L-serine [cytoplasm]
   MetaNetX MNXR104352

99. sulfate transport in via proton symport (SO4t2)
   H+ [extracellular] + sulfate [extracellular] ⇌ H+ [cytoplasm] + sulfate [cytoplasm]
   MetaNetX MNXR4870

100. spermidine transport via ABC system (SPMDabc), EC 3.6.3.31
   ATP [cytoplasm] + H2O [cytoplasm] + Spermidine [extracellular] → ADP [cytoplasm] + H+ [cytoplasm] + phosphate [cytoplasm] + Spermidine [cytoplasm]
   Genes: BN3282_RS11695 or BN3282_RS11690 or BN3282_RS11685 or BN3282_RS11685
   MetaNetX MNXR29075

101. succinate transport via proton symport (SUCCt2r)
   H+ [extracellular] + Succinate [extracellular] ⇌ H+ [cytoplasm] + Succinate [cytoplasm]
   Genes: BN3282_RS02470 or BN3282_RS09215
   MetaNetX MNXR4949

102. sucrose transport via PEP:Pyr PTS (SUCpts), EC 2.7.1.69
   Phosphoenolpyruvate [cytoplasm] + Sucrose [extracellular] → Pyruvate [cytoplasm] + Sucrose 6-phosphate [cytoplasm]
   Genes: BN3282_RS00245 and (BN3282_RS00240 or BN3282_RS00390 or BN3282_RS06020)
   MetaNetX MNXR4963

103. taurine transport via ABC system (TAURabc), EC 3.6.3.36
   ATP [cytoplasm] + H2O [cytoplasm] + Taurine [extracellular] → ADP [cytoplasm] + H+ [cytoplasm] + phosphate [cytoplasm] + Taurine [cytoplasm]
   Genes: BN3282_RS05105
   MetaNetX MNXR4988

104. Thiamine Transport in via Proton Antiport (THMt3)
   H+ [cytoplasm] + Thiamin [extracellular] ⇌ H+ [extracellular] + Thiamin [cytoplasm]
   Genes: BN3282_RS02125 or BN3282_RS07645
   MetaNetX MNXR104829

105. L-threonine reversible transport via proton symport (THRt2r)
   H+ [extracellular] + L-threonine [extracellular] ⇌ H+ [cytoplasm] + L-threonine [cytoplasm]
   MetaNetX MNXR5067

106. trehalose transport via PEP:Pyr PTS (TREpts), EC 2.7.1.69
   Phosphoenolpyruvate [cytoplasm] + Trehalose [extracellular] → Pyruvate [cytoplasm] + alpha,alpha-Trehalose 6-phosphate [cytoplasm]
   Genes: BN3282_RS00245 and (BN3282_RS06020 or BN3282_RS00240 or BN3282_RS00390)
   MetaNetX MNXR5126

107. L-tryptophan reversible transport via proton symport (TRPt2r)
   H+ [extracellular] + L-tryptophan [extracellular] ⇌ H+ [cytoplasm] + L-tryptophan [cytoplasm]
   MetaNetX MNXR5145

108. uracil transport in via proton symport reversible (URAt2r)
   H+ [extracellular] + uracil [extracellular] ⇌ H+ [cytoplasm] + uracil [cytoplasm]
   Genes: BN3282_RS02125 or BN3282_RS07645 or BN3282_RS10080 or BN3282_RS10080
   MetaNetX MNXR5294

109. L-valine reversible transport via proton symport (VALt2r)
   H+ [extracellular] + L-valine [extracellular] ⇌ H+ [cytoplasm] + L-valine [cytoplasm]
   MetaNetX MNXR5323

110. D-xylose transport via ABC system (XYLabc)
   ATP [cytoplasm] + H2O [cytoplasm] + aldehydo-D-xylose [extracellular] → ADP [cytoplasm] + H+ [cytoplasm] + phosphate [cytoplasm] + aldehydo-D-xylose [cytoplasm]
   MetaNetX MNXR79874

111. zinc transport via ABC system (ZNabc), EC 3.6.3.5
   ATP [cytoplasm] + H2O [cytoplasm] + Zinc [extracellular] → ADP [cytoplasm] + H+ [cytoplasm] + phosphate [cytoplasm] + Zinc [cytoplasm]
   Genes: BN3282_RS14220 or BN3282_RS14225 or BN3282_RS00765 or BN3282_RS00775 or BN3282_RS14215
   MetaNetX MNXR5385

112. Copper transport via ABC system (Cuabc), EC 3.6.3.4
   ATP [cytoplasm] + Cu2+ [extracellular] + H2O [cytoplasm] → ADP [cytoplasm] + Cu2+ [cytoplasm] + H+ [cytoplasm] + phosphate [cytoplasm]
   Genes: BN3282_RS13305 or BN3282_RS13695 or BN3282_RS06770
   MetaNetX MNXR19990

113. Copper export via ATPase (Cut1), EC 3.6.3, 3.6.3.4
   ATP [cytoplasm] + Cu2+ [cytoplasm] + H2O [cytoplasm] → ADP [cytoplasm] + Cu2+ [extracellular] + H+ [cytoplasm] + phosphate [cytoplasm]
   Genes: BN3282_RS13305 or BN3282_RS13695 or BN3282_RS06770
   MetaNetX MNXR19990

114. D-ribose transport out via ABC system (RIBABCte)
   ATP [cytoplasm] + H2O [cytoplasm] + D-ribose [cytoplasm] → ADP [cytoplasm] + H+ [cytoplasm] + phosphate [cytoplasm] + D-ribose [extracellular]
   Genes: (BN3282_RS14420 or BN3282_RS05530) and BN3282_RS06835
   MetaNetX MNXR69860

115. D-ribose transport via ABC system (RIBabc), EC 3.6.3.17
   ATP [cytoplasm] + H2O [cytoplasm] + D-ribose [extracellular] → ADP [cytoplasm] + H+ [cytoplasm] + phosphate [cytoplasm] + D-ribose [cytoplasm]
   Genes: (BN3282_RS14420 or BN3282_RS05530) and BN3282_RS06835
   MetaNetX MNXR69860

Genes: BN3282_RS00245, BN3282_RS06020, BN3282_RS00390, BN3282_RS00240, BN3282_RS02290, BN3282_RS02295, BN3282_RS08055, BN3282_RS08065, BN3282_RS09785, BN3282_RS09795, BN3282_RS00370, BN3282_RS07645, BN3282_RS02125, BN3282_RS06150, BN3282_RS00910, BN3282_RS12985, BN3282_RS02345, BN3282_RS06770, BN3282_RS13695, BN3282_RS13305, BN3282_RS01355, BN3282_RS01350, BN3282_RS03710, BN3282_RS01330, BN3282_RS00510, BN3282_RS02900, BN3282_RS08550, BN3282_RS07995, BN3282_RS08000, BN3282_RS01960, BN3282_RS06835, BN3282_RS14420, BN3282_RS05530, BN3282_RS13300, BN3282_RS13600, BN3282_RS11215, BN3282_RS09215, BN3282_RS02470, BN3282_RS06045, BN3282_RS00250, BN3282_RS10410, BN3282_RS10415, BN3282_RS10405, BN3282_RS01945, BN3282_RS01500, BN3282_RS10475, BN3282_RS03385, BN3282_RS11220, BN3282_RS14495, BN3282_RS00445, BN3282_RS05210, BN3282_RS04115, BN3282_RS04110, BN3282_RS04120, BN3282_RS09960, BN3282_RS09955, BN3282_RS01815, BN3282_RS01810, BN3282_RS07410, BN3282_RS00810, BN3282_RS04835, BN3282_RS07460, BN3282_RS06155, BN3282_RS04830, BN3282_RS07465, BN3282_RS00815, BN3282_RS08905, BN3282_RS01635, BN3282_RS00975, BN3282_RS00310, BN3282_RS00395, BN3282_RS11655, BN3282_RS11675, BN3282_RS08075, BN3282_RS11665, BN3282_RS11670, BN3282_RS11660, BN3282_RS03820, BN3282_RS03825, BN3282_RS11110, BN3282_RS04635, BN3282_RS02680, BN3282_RS10365, BN3282_RS04040, BN3282_RS08435, BN3282_RS06665, BN3282_RS03815, BN3282_RS03810, BN3282_RS03805, BN3282_RS03785, BN3282_RS14315, BN3282_RS11125, BN3282_RS11685, BN3282_RS11695, BN3282_RS11690, BN3282_RS02380, BN3282_RS05105, BN3282_RS10080, BN3282_RS14220, BN3282_RS14225, BN3282_RS00765, BN3282_RS00775, BN3282_RS14215